Heme O biosynthesis in Pseudoalteromonas byunsanensis

Class: Porphyrin-containing compound metabolism. Proteins placed by automatic annotation (unreviewed entries).

Sub-pathway: heme O from protoheme
Step 1 of 1: heme o synthase (EC 2.5.1.141). Genes: cyoE (BIW53_06110, A0A1S1N4S7)
  heme b + (2E,6E)-farnesyl diphosphate + H2O = Fe(II)-heme o + diphosphate [RHEA:28070]
